acetate formation from acetyl-CoA I

Organism: Shewanella oneidensis MR-1
Source: SONE211586Cyc 22.5 (computationally predicted pathway/genome database)

Identifier: PWY0-1312
Pathway class: Fermentation to Acetate
Part of: superpathway of acetate utilization and formation; pyruvate fermentation to acetate IV
Evidence: computational

Reactions in order:
1. phosphate + acetyl-CoA => acetyl phosphate + coenzyme A (EC 2.3.1.8; PHOSACETYLTRANS-RXN)
   enzyme: phosphate acetyltransferase Pta, encoded by pta (SO_2916); located in cytosol
2. ADP + acetyl phosphate => ATP + acetate (EC 2.7.2.1; ACETATEKIN-RXN)
   enzyme: acetate kinase AckA, encoded by ackA (SO_2915); located in cytosol

Genes (2): pta, ackA
